Hypericibacter-adhaerens (paromita98/RECONSTRUCTION-OF-GENOME-SCALE-METABOLIC-MODEL): fatty acid beta-oxidation V (unsaturated, odd number, di-isomerase-dependent)
Organism: Hypericibacter adhaerens
10 reactions and 2 genes.

reaction | equation | compartment | EC | gene rule | PMID
3-cis-Dodecenoyl-CoA delta3-cis-delta2-trans-isomerase | (3Z)-Dodecenoyl-CoA ⇌ H+ + (2E)-Dodecenoyl-CoA | cytosol | 5.3.3.8 | NZ_CP042582_1_5309825_5312161 | -
cis,cis-3,6-Dodecadienoyl-CoA delta3-cis-delta2-trans-isomerase | cis,cis-3,6-Dodecadienoyl-CoA ⇌ trans,cis-Lauro-2,6-dienoyl-CoA | cytosol | 5.3.3.8 | NZ_CP042582_1_5309825_5312161 | -
hexadecenoyl-coa cis-trans isomerization | Hexadecenoyl-CoA → H+ + (2E)-Hexadecenoyl-CoA | cytosol | 5.3.3.8 | NZ_CP042582_1_5309825_5312161 | -
Octadecenoyl-coa cis-trans isomerization | Octadecenoyl-CoA → (2E)-Octadecenoyl-CoA | cytosol | 5.3.3.8 | NZ_CP042582_1_5309825_5312161 | -
tetradecenoyl-coa cis-trans isomerization | Tetradecenoyl-CoA → H+ + (2E)-Tetradecenoyl-CoA | cytosol | 5.3.3.8 | NZ_CP042582_1_5309825_5312161 | -
acyl-CoA oxidase (octadecanoyl-CoA), peroxisomal | H+ + O2 + strcoa → H2O2 + (2E)-Octadecenoyl-CoA | cytosol | 1.3.3.6 | NZ_CP042582_1_3042916_3044061 | -
acyl-CoA oxidase (hexadecanoyl-CoA), peroxisomal | O2 + Palmitoyl-CoA → H2O2 + (2E)-Hexadecenoyl-CoA | cytosol | 1.3.3.6 | NZ_CP042582_1_3042916_3044061 | -
acyl-CoA oxidase | O2 + Myristoyl-CoA → H2O2 + (2E)-Tetradecenoyl-CoA | cytosol | 1.3.3.6 | NZ_CP042582_1_3042916_3044061 | -
acyl-CoA oxidase (dodecanoyl-CoA), peroxisomal | O2 + Lauroyl-CoA → H2O2 + (2E)-Dodecenoyl-CoA | cytosol | 1.3.3.6 | NZ_CP042582_1_3042916_3044061 | -
acyl-CoA oxidase (decanoyl-CoA), peroxisomal | O2 + Decanoyl-CoA → H2O2 + (2E)-Decenoyl-CoA | cytosol | 1.3.3.6 | NZ_CP042582_1_3042916_3044061 | -